EMBL GEMs Labilibacter aurantiacus HQYD1: Transport, extracellular
Organism: Labilibacter aurantiacus HQYD1
29 reactions and 26 genes.
The model file names no subsystems; reactions are grouped by the subsystem or pathway that their identifiers have in BiGG, VMH, KEGG or MetaCyc, so a group may be only a fragment of its pathway.

reaction | equation | compartment | EC | gene rule | PMID
ACALDt: Acetaldehyde reversible transport | Acetaldehyde [extracellular space] <-> Acetaldehyde [cytosol] | several | - | none (spontaneous) | -
ALAt2r: L alanine reversible transport via proton symport | L-Alanine [extracellular space] + H+ [extracellular space] <-> L-Alanine [cytosol] + H+ [cytosol] | several | - | WP_075601716.1 or WP_075603605.1 | -
ALAt4: Alanine-Sodium symporter | L-Alanine [extracellular space] + Sodium [extracellular space] -> L-Alanine [cytosol] + Sodium [cytosol] | several | - | WP_075601716.1 | -
ARAB_Dt: D arabinose reversible transport | D Arabinose [extracellular space] <-> D Arabinose [cytosol] | several | - | - | -
ARGt2r: L arganine reversible transport via proton symport | L-Arginine [extracellular space] + H+ [extracellular space] -> L-Arginine [cytosol] + H+ [cytosol] | several | - | - | -
CHLt2: Choline transport via proton symport | Choline [extracellular space] + H+ [extracellular space] <-> Choline [cytosol] + H+ [cytosol] | several | - | - | -
CO2t: CO2 transporter via diffusion | CO2 [extracellular space] <-> CO2 [cytosol] | several | - | none (spontaneous) | -
ETHAt: Ethanolamine transport via diffusion  extracellular | Ethanolamine [extracellular space] <-> Ethanolamine [cytosol] | several | - | - | -
FUCt: L-fucose transport via proton symport | L-Fucose [extracellular space] + H+ [extracellular space] <-> L-Fucose [cytosol] + H+ [cytosol] | several | - | WP_075603713.1 | -
GLCt2: D-glucose transport in via proton symport | D-Glucose [extracellular space] + H+ [extracellular space] -> D-Glucose [cytosol] + H+ [cytosol] | several | - | WP_075602452.1 | -
GLYALDt: Glyceraldehyde facilitated diffusion | D-Glyceraldehyde [extracellular space] <-> D-Glyceraldehyde [cytosol] | several | - | WP_075601687.1 | -
GLYCLTt2r: Glycolate transport via proton symport, reversible | Glycolate [extracellular space] + H+ [extracellular space] <-> Glycolate [cytosol] + H+ [cytosol] | several | - | - | -
GLYCt: Glycerol transport via channel | Glycerol [cytosol] <-> Glycerol [extracellular space] | several | - | WP_075601687.1 | -
GLYt2r: Glycine reversible transport via proton symport | Glycine [extracellular space] + H+ [extracellular space] <-> Glycine [cytosol] + H+ [cytosol] | several | - | WP_075601716.1 | -
GUAt2r: Guanine reversible transport via proton symport | Guanine [extracellular space] + H+ [extracellular space] -> Guanine [cytosol] + H+ [cytosol] | several | - | WP_075601630.1 | -
H2Ot: H2O transport via diffusion | H2O [extracellular space] <-> H2O [cytosol] | several | - | WP_068472100.1 (can also be spontaneous) | -
H2St | Hydrogen sulfide [extracellular space] <-> Hydrogen sulfide [cytosol] | several | - | none (spontaneous) | -
HXANt2r: Hypoxanthine reversible transport via proton symport | H+ [extracellular space] + Hypoxanthine [extracellular space] -> H+ [cytosol] + Hypoxanthine [cytosol] | several | - | WP_075601630.1 | -
Kt2r: Potassium reversible transport  via proton symport | H+ [extracellular space] + Potassium [extracellular space] -> H+ [cytosol] + Potassium [cytosol] | several | - | WP_075602169.1 or WP_075603240.1 or (WP_075601547.1 and WP_075602169.1) | -
LCTSt: Lactose transport via proton symport | H+ [extracellular space] + Lactose [extracellular space] <-> H+ [cytosol] + Lactose [cytosol] | several | - | - | -
NAt3_1: Sodium proton antiporter  HNA is 11 | Sodium [cytosol] + H+ [extracellular space] -> H+ [cytosol] + Sodium [extracellular space] | several | - | WP_068472935.1 or WP_075602066.1 or WP_075602122.1 or WP_075602123.1 or WP_075602127.1 or WP_075602249.1 or WP_075602324.1 or WP_075603504.1 or WP_075603506.1 or WP_075603507.1 or WP_083634300.1 | -
NAt3_15: Sodium proton antiporter (H:NA is 1.5) | 2 Sodium [cytosol] + 3 H+ [extracellular space] -> 3 H+ [cytosol] + 2 Sodium [extracellular space] | several | - | WP_075602213.1 | -
NH4t: Ammonia reversible transport | Ammonium [extracellular space] <-> Ammonium [cytosol] | several | - | WP_068473487.1 or WP_068474659.1 (can also be spontaneous) | -
NMNP: NMN permease | NMN [extracellular space] -> NMN [cytosol] | several | - | WP_068475800.1 | -
O2t: O2 transport  diffusion | O2 [extracellular space] <-> O2 [cytosol] | several | - | none (spontaneous) | -
SPMDt3: Spermidine transport out via proton antiport | Spermidine [cytosol] + H+ [extracellular space] -> H+ [cytosol] + Spermidine [extracellular space] | several | - | - | -
URAt: Uracil transport via facilated diffusion | Uracil [extracellular space] <-> Uracil [cytosol] | several | - | WP_068474647.1 | -
UREAt: Urea transport via facilitate diffusion | Urea [extracellular space] <-> Urea [cytosol] | several | - | WP_075601687.1 | -
XANt: Xanthine reversible transport | Xanthine [extracellular space] <-> Xanthine [cytosol] | several | - | - | -